One subsystem of AGORA2 Tannerella forsythia ATCC 43037, a genome-scale metabolic model of Tannerella forsythia ATCC 43037, version 2.01: 11 reactions and 9 genes.

reaction | equation | compartment | EC | gene rule | PMID
acyl-carrier protein synthase | apoprotein + CoA => acyl carrier protein + H+ + adenosine 3,5-bismonophosphate(4-) | cytosol | 2.7.8.7 | g.26084.CDS.2382 | -
pantothenate synthase | beta-alanine + ATP + (R)-Pantoate => AMP + H+ + (R)-Pantothenate + Diphosphate | cytosol | 6.3.2.1 | 203275.8.289.peg | -
Pantothenate Kinase | ATP + (R)-Pantothenate => D-4-Phosphopantothenate + ADP + H+ | cytosol | 2.7.1.33 | 203275.8.2044_7.peg | -
Phosphopantothenate-Cysteine Ligase | D-4-Phosphopantothenate + ATP + L-cysteine => N-((R)-4-Phosphopantothenoyl)-L-cysteine + AMP + H+ + Diphosphate | cytosol | 6.3.2.-, 6.3.2.5 | 203275.8.peg.2159 | -
Phosphopantothenoylcysteine Decarboxylase | N-((R)-4-Phosphopantothenoyl)-L-cysteine + H+ => CO2 + Pantetheine 4-phosphate | cytosol | 4.1.1.36 | 203275.8.2159.peg | -
Phosphopantetheine Adenylyltransferase (Ec 2.7.7.3) | ATP + H+ + Pantetheine 4-phosphate => Dephospho-CoA + Diphosphate | cytosol | - | 203275.8.971_15.peg | -
Dephospho Coenzyme A Kinase | ATP + Dephospho-CoA => ADP + CoA + H+ | cytosol | 2.7.1.24 | 203275.8.161_12.peg | -
ATP:Pantothenate 4-Phosphotransferase | ATP + pantetheine <=> ADP + H+ + Pantetheine 4-phosphate | cytosol | 2.7.1.33 | 203275.8.2044_7.peg | -
(R)-4-Phosphopantothenate:L-Cysteine Ligase Ec:6.3.2.5 | D-4-Phosphopantothenate + CTP + L-cysteine => N-((R)-4-Phosphopantothenoyl)-L-cysteine + CMP + H+ + Diphosphate | cytosol | 6.3.2.5 | 203275.8.2159.peg | -
2 dehydropantoate formaldehyde lyase 3 methyl 2 oxobutanoate forming | 2-Dehydropantoate <=> 3-methyl-2-oxobutanoate + formaldehyde | cytosol | - | g.26084.CDS.2419 | -
3-methyl-2-oxobutanoate hydroxymethyltransferase | 3-methyl-2-oxobutanoate + H2O + 5,10-Methylenetetrahydrofolate => 2-Dehydropantoate + 5,6,7,8-Tetrahydrofolate | cytosol | 2.1.2.11 | 203275.8.201.peg | -

Subsystem: CoA synthesis